UDP-N-acetyl-alpha-D-glucosamine biosynthesis in Litchfieldia salsa

Class: Nucleotide-sugar biosynthesis. Proteins placed by automatic annotation (unreviewed entries).

Sub-pathway: UDP-N-acetyl-alpha-D-glucosamine from N-acetyl-alpha-D-glucosamine 1-phosphate
Step 1 of 1: UDP-N-acetylglucosamine diphosphorylase (EC 2.7.7.23); glucosamine-1-phosphate N-acetyltransferase (EC 2.3.1.157). Genes: glmU (SAMN05216565_12036, A0A1H0X0P7)
  N-acetyl-alpha-D-glucosamine 1-phosphate + UTP + H(+) = UDP-N-acetyl-alpha-D-glucosamine + diphosphate [RHEA:13509]
  alpha-D-glucosamine 1-phosphate + acetyl-CoA = N-acetyl-alpha-D-glucosamine 1-phosphate + CoA + H(+) [RHEA:13725]
